A KEGG organism pathway
Organism: Ectothiorhodospiraceae bacterium BW-2 (Prokaryotes > Bacteria > other Gammaproteobacteria > unclassified Ectothiorhodospiraceae)
The steps and any description are KEGG's general ones. This genome's genes are matched to them by orthology.
Only part of this genome's gene assignments is listed here.

[Interactions and regulation (reference wiring, genes placed by orthology)]
  Orthophosphate is linked to the complex of pstA + pstS (relation type not given).
  Orthophosphoric monoester is linked to phnD (relation type not given).
  Spermidine/Putrescine is linked to the complex of potA + potB + potC + D5085_10280 [potD] (relation type not given).
  Molybdate is linked to modA (relation type not given).
  L-Cystine is linked to D5085_01740 [tcyB] (relation type not given).
  Lipoprotein is linked to D5085_05760 [lolC_E_F] (relation type not given).
  Lipopolysaccharide is linked to the complex of lptB + lptG + lptF (relation type not given).
  Heme is linked to the complex of ccmA + ccmB (relation type not given).
  L-Valine/L-Leucine/L-Isoleucine is linked to the complex of D5085_14865 [livF] + livG + livH (relation type not given).
  Urea is linked to the complex of urtE + urtD + urtC + urtB + urtA (relation type not given).
  alpha,alpha-Trehalose/Maltose is linked to D5085_18135 [thuE] (relation type not given).
  Zinc cation is linked to D5085_04810 [znuB] (relation type not given).

[Genes]
  livG (D5085_14870): branched-chain amino acid transport system ATP-binding protein [K01995]
  D5085_14865: ABC transporter ATP-binding protein [K01996]
  livH (D5085_14880): branched-chain amino acid transport system permease protein [K01997]
  modA (D5085_00205): molybdate transport system substrate-binding protein [K02020]
  pstA (D5085_18125): phosphate transport system permease protein [K02038]
  pstS (D5085_18150): phosphate transport system substrate-binding protein [K02040]
  phnD (D5085_15545): phosphonate transport system substrate-binding protein [K02044]
  ccmA (D5085_17710): heme exporter protein A [K02193; EC 7.6.2.5]
  ccmB (D5085_17705): heme exporter protein B [K02194]
  ccmD (D5085_10210): heme exporter protein D [K02196]
  lptB (D5085_14760): lipopolysaccharide export system ATP-binding protein [K06861; EC 7.5.2.5]
  lptF (D5085_09540): lipopolysaccharide export system permease protein [K07091]
  D5085_05760: lipoprotein-releasing ABC transporter permease subunit [K09808]
  ftsX (D5085_11185): cell division transport system permease protein [K09811]
  ftsE (D5085_11190): cell division transport system ATP-binding protein [K09812]
  D5085_04810: metal ABC transporter permease [K09816]
  D5085_01740: hypothetical protein [K10009]
  D5085_18135: extracellular solute-binding protein [K10236]
  D5085_10280: extracellular solute-binding protein [K11069]
  potC (D5085_06555): spermidine/putrescine transport system permease protein [K11070]
  potB (D5085_06560): spermidine/putrescine transport system permease protein [K11071]
  potA (D5085_06565): spermidine/putrescine transport system ATP-binding protein [K11072; EC 7.6.2.11]
  lptG (D5085_09545): lipopolysaccharide export system permease protein [K11720]
  urtA (D5085_12675): urea transport system substrate-binding protein [K11959]
  urtB (D5085_12680): urea transport system permease protein [K11960]
  urtC (D5085_12685): urea transport system permease protein [K11961]
  urtD (D5085_12690): urea transport system ATP-binding protein [K11962]
  urtE (D5085_12695): urea transport system ATP-binding protein [K11963]
  yejB (D5085_01905): microcin C transport system permease protein [K13894]
  D5085_17000: ABC transporter ATP-binding protein/permease [K24821]

This pathway is ABC transporters - Ectothiorhodospiraceae bacterium BW-2.
KEGG pathway ebx02010
Class: Environmental Information Processing > Membrane transport
